UDP-D-xylose biosynthesis

Organism: Physcomitrella patens
Source: Plant Reactome R-PPA-1119563

Inferred computationally, by protein orthology, from the curated rice pathway; names of forms and residue numbers follow that pathway's proteins.

Parent pathway: Carbohydrate metabolism

Steps in order:

Reaction 1: UDP-glucose 6-dehydrogenase
UDP-Glc + H2O + 2 NAD+ → UDP-GlcA + 2 NADH
Compartment: cytosol
Catalysed by: Homologues of UDP-glucose 6-dehydrogenase (LOC_OS12G25690.1), UDP-glucose 6-dehydrogenase activity (EC 1.1.1.22)
Where:
  UDP-Glc = UDP-alpha-D-glucose(2-)
  UDP-GlcA = UDP-alpha-D-glucuronate(3-)
  Homologues of UDP-glucose 6-dehydrogenase (LOC_OS12G25690.1) = any of LOC112275958, LOC112285842, LOC112276866, LOC112273324
Follows, from another pathway: UDP-glucose 4-epimerase (in Galactose degradation II)
Next: step 2

Reaction 2: UDP-glucuronate decarboxylase
UDP-GlcA → UDP-Xyl + CO2
Compartment: cytosol
Catalysed by: UDP-glucuronate decarboxylase., UDP-glucuronate decarboxylase activity (EC 4.1.1.35)
Where:
  UDP-Xyl = UDP-alpha-D-xylose(2-)
  UDP-glucuronate decarboxylase. = any of LOC112292258, LOC112275722

Genes (6): LOC112273324, LOC112275722, LOC112275958, LOC112276866, LOC112285842, LOC112292258